Molybdopterin biosynthesis in Streptacidiphilus P02-A3a

Genome GCF_014084105.1 (Actinomycetota); 9 of 12 orthologous groups present.

- ModA, ABC-type molybdate transport system, periplasmic component (COG0725): GXP74_RS16065 (WP_182452155.1, 282 aa)
- ModC, ABC-type molybdate transport system, ATPase component (COG4148): GXP74_RS09555 (WP_182451043.1, 139 aa)
- MoaA, GTP 3',8-cyclase MoaA (COG2896; EC 4.1.99.22): GXP74_RS10940 (WP_182451295.1, 331 aa), GXP74_RS30385 (WP_182454417.1, 335 aa)
  GTP + AH2 + S-adenosyl-L-methionine = (8S)-3',8-cyclo-7,8-dihydroguanosine 5'-triphosphate + 5'-deoxyadenosine + L-methionine + A + H(+)
- MoaC, Molybdenum cofactor biosynthesis enzyme MoaC (COG0315; EC 4.6.1.17): GXP74_RS36090 (WP_225448431.1, 189 aa)
  (8S)-3',8-cyclo-7,8-dihydroguanosine 5'-triphosphate = cyclic pyranopterin phosphate + diphosphate
- MoaE, Molybdopterin synthase catalytic subunit MoaE (COG0314; EC 2.8.1.12): GXP74_RS05550 (WP_225447732.1, 144 aa)
  2 [molybdopterin-synthase sulfur-carrier protein]-C-terminal-Gly-aminoethanethioate + cyclic pyranopterin phosphate + H2O = molybdopterin + 2 [molybdopterin-synthase sulfur-carrier protein]-C-terminal Gly-Gly + 2 H(+)
- MoaD, Molybdopterin synthase sulfur carrier subunit MoaD (COG1977; EC 2.8.1.12): GXP74_RS03800 (WP_182449996.1, 92 aa), GXP74_RS06450 (WP_182450439.1, 92 aa), GXP74_RS37695 (WP_182455684.1, 101 aa)
  2 [molybdopterin-synthase sulfur-carrier protein]-C-terminal-Gly-aminoethanethioate + cyclic pyranopterin phosphate + H2O = molybdopterin + 2 [molybdopterin-synthase sulfur-carrier protein]-C-terminal Gly-Gly + 2 H(+)
- ThiF, Molybdopterin biosynthesis adenylyltransferase (COG0476; EC 2.7.7.80): GXP74_RS05430 (WP_182450277.1, 392 aa)
  [molybdopterin-synthase sulfur-carrier protein]-C-terminal Gly-Gly + ATP + H(+) = [molybdopterin-synthase sulfur-carrier protein]-C-terminal Gly-Gly-AMP + diphosphate
- MoeA, Molybdopterin Mo-transferase (COG0303; EC 2.10.1.1): GXP74_RS36095 (WP_225448741.1, 434 aa), GXP74_RS39015 (WP_182455900.1, 490 aa)
  adenylyl-molybdopterin + molybdate = Mo-molybdopterin + AMP + H(+)
- MoaB, Molybdopterin adenylyltransferase MoaB/MogA (COG0521; EC 2.7.7.75): GXP74_RS36085 (WP_182455421.1, 176 aa)
  molybdopterin + ATP + H(+) = adenylyl-molybdopterin + diphosphate
Not found in this genome: ModB (COG4149), MobA (COG0746), MobB (COG1763)
